minor CHO metabolism > others > Xylose isomerase
Eucalyptus grandis, MapMan bin assignment (MapMan 3, Phytozome 201)

Identifier: 3.5.1
Parent bin: minor CHO metabolism > others

Genes assigned to this bin (1):
- LOC104453070 (xylose isomerase)
